One subsystem of Gut microbiome atlas model msp_0442, a genome-scale metabolic model of unclassified Flavonifractor (metagenomic species pangenome msp_0442): 10 reactions.
The model file names no subsystems; reactions are grouped by the subsystem or pathway that their identifiers have in BiGG, VMH, KEGG or MetaCyc, so a group may be only a fragment of its pathway.

1. ATP:pyruvate,orthophosphate phosphotransferase, EC 2.7.9.1
   PPi + AMP + Phosphoenolpyruvate => ATP + Phosphate + Pyruvate + H+  (cytosol)

2. Acetyl-CoA:formate C-acetyltransferase, EC 2.3.1.54
   CoA + Pyruvate => Acetyl-CoA + Formate  (cytosol)

3. Acetyl-CoA hydrolase, EC 3.1.2.1
   H2O + Acetyl-CoA => CoA + Acetate + H+  (cytosol)

4. Acetyl-CoA:propanoate CoA-transferase, EC 2.8.3.1
   Acetyl-CoA + Propionate <=> Acetate + Propionyl-CoA  (cytosol)

5. (S)-Malate:NADP+ oxidoreductase(oxaloacetate-decarboxylating), EC 1.1.1.38, 1.1.1.39, 1.1.1.40, 4.1.1.3
   NAD + L-Malate <=> NADH + CO2 + Pyruvate  (cytosol)

6. (S)-Malate:NADP+ oxidoreductase(oxaloacetate-decarboxylating), EC 1.1.1.38, 1.1.1.39, 1.1.1.40, 4.1.1.3
   NADP + L-Malate <=> NADPH + CO2 + Pyruvate  (cytosol)

7. S-(2-Hydroxyacyl)glutathione hydrolase, EC 3.1.2.6
   H2O + (R)-S-Lactoylglutathione => GSH + H+ + D-Lactate  (cytosol)

8. NTP:pyruvate O2-phosphotransferase, EC 2.7.1.40
   Phosphoenolpyruvate + NDP => Pyruvate + NTP  (cytosol)

9. (R)-S-Lactoylglutathione methylglyoxal-lyase (isomerizing), EC 4.4.1.5
   (R)-S-Lactoylglutathione => GSH + 2-Oxopropanal  (cytosol)

10. (R)-Lactaldehyde:NAD+ oxidoreductase, EC 1.1.1.78, 1.1.1.79, 1.1.1.21
   NADH + H+ + 2-Oxopropanal => NAD + D-Lactaldehyde  (cytosol)

Subsystem: Pyruvate metabolism